# Solute transport > primary active transport > ABC superfamily

Organism: Pisum sativum
Source: MapMan bin assignment (PLAZA 5.0)

Solute transport > primary active transport > ABC superfamily > ABC1 family (63):
- Psat0s1206g0040
- Psat0s1311g0040
- Psat0s1933g0120
- Psat0s4107g0080
- Psat0s667g0080
- Psat0s6741g0040
- Psat1g047000
- Psat1g074600
- Psat1g077080
- Psat1g099080
- Psat1g102760
- Psat1g105160
- Psat1g120440
- Psat1g131040
- Psat1g154080
- Psat1g154200
- Psat1g188520
- Psat1g192240
- Psat1g192280
- Psat2g009080
- Psat2g050120
- Psat2g086760
- Psat2g137520
- Psat3g042320
- Psat3g053400
- Psat3g152400
- Psat3g152480
- Psat3g176880
- Psat3g179560
- Psat3g184480
- Psat3g191040
- Psat3g193720
- Psat4g021240
- Psat4g046400
- Psat4g121680
- Psat4g167400
- Psat4g193040
- Psat4g207800
- Psat4g216600
- Psat5g070480
- Psat5g089680
- Psat5g092520
- Psat5g098320
- Psat5g160920
- Psat5g169800
- Psat5g170800
- Psat5g170840
- Psat5g224760
- Psat6g064520
- Psat6g073880
- Psat6g079600
- Psat6g111400
- Psat6g120640
- Psat6g127760
- Psat6g127800
- Psat6g159040
- Psat6g164960
- Psat6g166160
- Psat6g194440
- Psat6g206520
- Psat6g236760
- Psat7g079320
- Psat7g161440

Solute transport > primary active transport > ABC superfamily > ABC2 family (58):
Psat0s253g0040, Psat0s3007g0040, Psat0s3858g0080, Psat0s4150g0240, Psat0s944g0080, Psat0ss1196g0280, Psat1g116960, Psat2g058680, Psat2g146080, Psat3g001680, Psat3g027640, Psat3g034680, Psat3g043280, Psat3g047520, Psat3g052600, Psat3g057440, Psat3g072960, Psat3g073120, Psat4g052280, Psat4g052880, Psat4g172520, Psat4g172600, Psat4g221000, Psat5g027120, Psat5g061320,
Psat5g158800, Psat5g187400, Psat5g190640, Psat5g190680, Psat5g237880, Psat5g245560, Psat5g281320, Psat5g295880, Psat5g299840, Psat5g299880, Psat5g299920, Psat5g301120, Psat6g030280, Psat6g071920, Psat6g087200, Psat6g093040, Psat6g172280, Psat6g176960, Psat6g178880, Psat6g182200, Psat6g187000, Psat6g195440, Psat6g221400, Psat6g239200, Psat7g045120,
Psat7g099440, Psat7g099600, Psat7g099640, Psat7g099720, Psat7g099800, Psat7g100280, Psat7g172400, Psat7g172520

Identifier: 24.1.3
Parent bin: Solute transport > primary active transport
Child terms with annotated genes: Solute transport > primary active transport > ABC superfamily > ABC1 family (63); Solute transport > primary active transport > ABC superfamily > ABC2 family (58)
